MapMan bin: Secondary metabolism > phenolics > flavonoid synthesis and modification > anthocyanins > anthocyanidin synthase
Species: Arabidopsis thaliana
Database: MapMan bin assignment (Mercator4 X4, Ensembl Plants 39)
Identifier: 9.2.2.6.2
Parent bin: Secondary metabolism > phenolics > flavonoid synthesis and modification > anthocyanins

Genes assigned to this bin (1):
- LDOX (leucoanthocyanidin dioxygenase)
